A KEGG organism pathway
Organism: Mustela lutreola (European mink) (Eukaryotes > Animals > Mammals > Carnivora)
Projected from a reference pathway through KEGG orthologs, so not all of it need apply to this organism.

[Interactions and regulation (reference wiring, genes placed by orthology)]
NTNG1 binds LRRC4C.
NTN1 activates DCC and the complex of DCC + UNC5D group (UNC5D, UNC5B, UNC5C, UNC5A).
DCC activates PLCG1/PLCG2.
DCC activates PTK2 by phosphorylation.
DCC binds NCK1.
NCK1 binds PAK1 group (PAK1, PAK2, PAK3, PAK4, PAK5, PAK6).
PTK2 activates FYN and SRC.
SRC activates RAC1/RAC2/RAC3 and CDC42 group (CDC42, 131810066 [CDC42], 131811594 [CDC42], 131833155 [CDC42]).
CDC42 group activates PAK1 group and ABLIM2/ABLIM1/ABLIM3.
RAC1/RAC2/RAC3 activates PAK1 group and ABLIM2/ABLIM1/ABLIM3.
FYN activates RAC1/RAC2/RAC3 and CDC42 group.
FYN inhibits RHOA/131811641 [RHOA].
RHOA/131811641 [RHOA] activates ROCK1/ROCK2.
PLCG1/PLCG2 indirectly activates Calcium cation.
Calcium cation activates PPP3CB group (PPP3CB, PPP3CA, PPP3CC, PPP3R2).
PPP3CB group activates NFATC2 group (NFATC2, NFATC3, NFATC4, 131838931 [NFATC3]) by dephosphorylation.
NTNG2 binds LRRC4.
RGMA activates NEO1.
NEO1 activates PTK2.
NEO1 binds ARHGEF12.
PTK2 indirectly activates RHOA/131811641 [RHOA].
ROCK1/ROCK2 activates MYL5 group (MYL5, MYL9, 131810837 [MYL12], 131810838 [MYL12], 131824425 [MYL12]) by phosphorylation.
PTK2 activates DCC and UNC5D group by phosphorylation.
UNC5D group binds PTPN11.
SRC activates DCC and UNC5D group by phosphorylation.
EFNA4 group (EFNA4, EFNA3, EFNA1, EFNA2, EFNA5) activates RASA1, FYN and EPHA1 group (EPHA1, EPHA2, EPHA3, EPHA4, EPHA5, EPHA6, EPHA7, EPHA8).
EPHA1 group activates ABL1, RASA1 and NGEF.
NGEF activates RHOA/131811641 [RHOA].
NGEF inhibits RAC1/RAC2/RAC3 and CDC42 group.
RASA1 inhibits HRAS group (HRAS, KRAS, NRAS, 131810524 [NRAS]).
HRAS group indirectly activates MAPK1/MAPK3.
ABL1 activates ENAH.
EFNB2/EFNB3/EFNB1 activates EPHB1 group (EPHB1, EPHB2, EPHB3, EPHB4, EPHB6).
EFNB2/EFNB3/EFNB1 binds RGS3.
RGS3 inhibits GNAI3/GNAI2/GNAI1.
EPHB1 group activates ABL1, RASA1 and NGEF.
CXCL12 activates CXCR4.
CXCR4 activates GNAI3/GNAI2/GNAI1.
SLIT1 activates ROBO2 and ROBO1.
ROBO1 activates SRGAP2/SRGAP3/SRGAP1 and PAK1 group.
PAK1 group activates RAC1/RAC2/RAC3.
SRGAP2/SRGAP3/SRGAP1 inhibits CDC42 group.
ROBO2 activates SRGAP2/SRGAP3/SRGAP1 and PAK1 group.
SLIT2 activates ROBO2 and ROBO1.
ROBO3 inhibits ROBO1.
ABL1 activates ENAH, ROBO2 and ROBO1 by phosphorylation.
SEMA3F group (SEMA3F, SEMA3B, SEMA3G, SEMA3C, SEMA3E, SEMA3A, SEMA3D) activates NRP1.
L1CAM activates NRP1.
FES activates PLXNA2 group (PLXNA2, PLXNA3, PLXNA1, PLXNA4) and DPYSL2 by phosphorylation.
PLXNA2 group activates RAC1/RAC2/RAC3.
PLXNA2 group binds RND1 and NRP1.
PAK1 group activates LIMK1/LIMK2 by phosphorylation.
LIMK1/LIMK2 inhibits CFL1/CFL2 by phosphorylation.
RND1 inhibits RHOA/131811641 [RHOA].
FYN activates PLXNA2 group and CDK5 by phosphorylation.
CDK5 activates DPYSL2 by phosphorylation.
RHOD inhibits RND1.
RHOD binds PLXNA2 group.
GSK3B activates DPYSL2 by phosphorylation.
SEMA4C group (SEMA4C, SEMA4D, SEMA4A, SEMA4G, SEMA4B, SEMA4F) activates PLXNB3/PLXNB1/PLXNB2.
PLXNB3/PLXNB1/PLXNB2 inhibits RAC1/RAC2/RAC3 and RRAS.
PLXNB3/PLXNB1/PLXNB2 binds MET, RND1 and ARHGEF12.
RRAS activates RHOA/131811641 [RHOA].
RHOA/131811641 [RHOA] indirectly activates RAF1.
ARHGEF12 activates RHOA/131811641 [RHOA].
RND1 activates RHOA/131811641 [RHOA].
SEMA7A activates PLXNC1 and ITGB1.
ITGB1 indirectly activates PTK2.
PTK2 indirectly activates MAPK1/MAPK3.
SHH activates PTCH1 and BOC.
PTCH1 activates SMO.
SMO activates PRKCA.
SMO indirectly activates Calcium cation.
Calcium cation activates PRKCA.
PRKCA activates ILK by phosphorylation.
BOC activates SMO.
SMO indirectly activates FYN/SRC by phosphorylation.
WNT5A/WNT5B activates FZD3 and RYK.
RYK indirectly activates Calcium cation.
Calcium cation activates CAMK2G group (CAMK2G, CAMK2D, CAMK2B, CAMK2A).
FZD3 indirectly activates Calcium cation.
WNT4 activates FZD3.
FZD3 indirectly activates PIK3CD group (PIK3CD, PIK3CB, PIK3CA, PIK3R3, PIK3R2, PIK3R1).
PIK3CD group indirectly activates PDPK1.
PDPK1 indirectly activates the complex of PRKCZ + PARD6B/PARD6G/PARD6A + PARD3.
The complex of PRKCZ + PARD6B/PARD6G/PARD6A + PARD3 inhibits GSK3B by phosphorylation.
The complex of BMP7 + GDF7 activates the complex of BMPR1B + BMPR2.
The complex of BMPR1B + BMPR2 activates LIMK1.
LIMK1 inhibits CFL1/CFL2 by phosphorylation.
TRPC1 group (TRPC1, TRPC3, TRPC4, TRPC5, TRPC6) activates BMPR2.
PPP3CB group activates SSH1/SSH2/SSH3.
SSH1/SSH2/SSH3 activates CFL1/CFL2 by dephosphorylation.
PARD3 binds the complex of PRKCZ + PARD6B/PARD6G/PARD6A.

[Genes]
WNT4 (131809216): protein Wnt-4 isoform X1 [K00408]
WNT5A (131824047): protein Wnt-5a isoform X1 [K00444]
WNT5B (131838371): protein Wnt-5b isoform X1 [K00444]
PIK3CD (131809015): phosphatidylinositol 4,5-bisphosphate 3-kinase catalytic subunit delta isoform isoform X1 [K00922; EC 2.7.1.153]
PIK3CB (131824589): phosphatidylinositol 4,5-bisphosphate 3-kinase catalytic subunit beta isoform isoform X1 [K00922; EC 2.7.1.153]
PIK3CA (131824847): phosphatidylinositol 4,5-bisphosphate 3-kinase catalytic subunit alpha isoform [K00922; EC 2.7.1.153]
PLCG1 (131807620): 1-phosphatidylinositol 4,5-bisphosphate phosphodiesterase gamma-1 isoform X1 [K01116; EC 3.1.4.11]
CDK5 (131829947): cyclin-dependent kinase 5 [K02090; EC 2.7.11.22]
FZD3 (131833459): frizzled-3 isoform X1 [K02329]
PIK3R3 (131810162): phosphatidylinositol 3-kinase regulatory subunit gamma isoform X1 [K02649]
PIK3R2 (131823754): phosphatidylinositol 3-kinase regulatory subunit beta [K02649]
PIK3R1 (131832309): phosphatidylinositol 3-kinase regulatory subunit alpha isoform X1 [K02649]
PRKCA (131815964): protein kinase C alpha type [K02677; EC 2.7.11.13]
HRAS (131818337): GTPase HRas isoform X1 [K02833]
GSK3B (131825080): glycogen synthase kinase-3 beta isoform X1 [K03083; EC 2.7.11.26]
CXCR4 (131826966): C-X-C chemokine receptor type 4 [K04189]
PARD3 (131838311): partitioning defective 3 homolog isoform X1 [K04237]
PPP3CB (131828824): serine/threonine-protein phosphatase 2B catalytic subunit beta isoform isoform X1 [K04348; EC 3.1.3.16]
PPP3CA (131829901): protein phosphatase 3 catalytic subunit alpha isoform X1 [K04348; EC 3.1.3.16]
PPP3CC (131834170): serine/threonine-protein phosphatase 2B catalytic subunit gamma isoform isoform X1 [K04348; EC 3.1.3.16]
RASA1 (131832433): ras GTPase-activating protein 1 [K04352]
RAF1 (131824239): RAF proto-oncogene serine/threonine-protein kinase isoform X1 [K04366; EC 2.7.11.1]
MAPK1 (131811758): mitogen-activated protein kinase 1 [K04371; EC 2.7.11.24]
MAPK3 (131820131): mitogen-activated protein kinase 3 [K04371; EC 2.7.11.24]
RAC1 (131819826): ras-related C3 botulinum toxin substrate 1 isoform X1 [K04392]
CDC42 (131808912): cell division control protein 42 homolog isoform X1 [K04393]
131810066: cell division control protein 42 homolog [K04393]
131811594: cell division control protein 42 homolog [K04393]
131833155: cell division control protein 42 homolog [K04393]
PAK1 (131840354): serine/threonine-protein kinase PAK 1 [K04409; EC 2.7.11.1]
PAK2 (131824683): serine/threonine-protein kinase PAK 2 isoform X1 [K04410; EC 2.7.11.1]
131811641: transforming protein RhoA-like [K04513]
RHOA (131823928): transforming protein RhoA [K04513]
ROCK1 (131811851): rho-associated protein kinase 1 isoform X1 [K04514; EC 2.7.11.39]
CAMK2G (131828816): calcium/calmodulin-dependent protein kinase type II subunit gamma isoform X1 [K04515; EC 2.7.11.17]
CAMK2D (131828862): calcium/calmodulin-dependent protein kinase type II subunit delta isoform X1 [K04515; EC 2.7.11.17]
CAMK2B (131829200): calcium/calmodulin-dependent protein kinase type II subunit beta isoform X1 [K04515; EC 2.7.11.17]
CAMK2A (131831765): calcium/calmodulin-dependent protein kinase type II subunit alpha isoform X1 [K04515; EC 2.7.11.17]
GNAI3 (131810079): guanine nucleotide-binding protein G(i) subunit alpha-3 [K04630]
GNAI2 (131823969): guanine nucleotide-binding protein G(i) subunit alpha-2 [K04630]
GNAI1 (131829305): guanine nucleotide-binding protein G(i) subunit alpha-1 isoform X1 [K04630]
BMPR2 (131827560): bone morphogenetic protein receptor type-2 isoform X1 [K04671; EC 2.7.11.30]
TRPC1 (131825049): short transient receptor potential channel 1 isoform X1 [K04964]
TRPC3 (131828493): transient receptor potential cation channel subfamily C member 3 [K04966]
TRPC4 (131813911): transient receptor potential cation channel subfamily C member 4 [K04967]
TRPC5 (131821749): transient receptor potential cation channel subfamily C member 5 [K04968]
TRPC6 (131834432): transient receptor potential cation channel subfamily C member 6 [K04969]
MET (131829655): hepatocyte growth factor receptor isoform X1 [K05099; EC 2.7.10.1]
EPHA1 (131829887): Eph receptor A1 [K05102; EC 2.7.10.1]
EPHA2 (131809364): ephrin type-A receptor 2 [K05103; EC 2.7.10.1]
EPHA3 (131825230): Eph receptor A3 [K05104; EC 2.7.10.1]
EPHA4 (131827403): Eph receptor A4 [K05105; EC 2.7.10.1]
EPHA5 (131823639): Eph receptor A5 [K05106; EC 2.7.10.1]
EPHA6 (131825223): Eph receptor A6 [K05107; EC 2.7.10.1]
EPHA7 (131833595): EphA7 [K05108; EC 2.7.10.1]
EPHA8 (131810030): Eph receptor A8 [K05109; EC 2.7.10.1]
EPHB1 (131824566): Eph receptor B1 [K05110; EC 2.7.10.1]
EPHB2 (131809470): Eph receptor B2 [K05111; EC 2.7.10.1]
EPHB3 (131824782): Eph receptor B3 [K05112; EC 2.7.10.1]
EPHB4 (131819532): Eph receptor B4 [K05113; EC 2.7.10.1]
EPHB6 (131829878): Eph receptor B6 [K05114; EC 2.7.10.1]
RYK (131824561): tyrosine-protein kinase RYK isoform X1 [K05128; EC 2.7.10.1]
EFNA4 (131814357): ephrin-A4 [K05462]
EFNA3 (131814358): ephrin-A3 isoform X1 [K05462]
EFNA1 (131814647): ephrin-A1 [K05462]
EFNA2 (131823190): ephrin-A2 [K05462]
EFNA5 (131832511): ephrin-A5 isoform X1 [K05462]
EFNB2 (131814028): ephrin-B2 [K05463]
EFNB3 (131816591): ephrin-B3 [K05463]
EFNB1 (131821546): ephrin-B1 [K05463]
FYN (131833494): tyrosine-protein kinase Fyn isoform X1 [K05703; EC 2.7.10.2]
SRC (131807708): proto-oncogene tyrosine-protein kinase Src isoform X1 [K05704; EC 2.7.10.2]
ITGB1 (131838306): integrin beta-1 [K05719]
PTK2 (131826363): focal adhesion kinase 1 isoform X1 [K05725; EC 2.7.10.2]
PAK3 (131821335): serine/threonine-protein kinase PAK 3 isoform X1 [K05733; EC 2.7.11.1]
PAK4 (131817960): serine/threonine-protein kinase PAK 4 [K05734; EC 2.7.11.1]
PAK6 (131836104): serine/threonine-protein kinase PAK 6 [K05735; EC 2.7.11.1]
PAK5 (131808081): serine/threonine-protein kinase PAK 5 [K05736; EC 2.7.11.1]
LIMK1 (131819692): LIM domain kinase 1 isoform X1 [K05743; EC 2.7.11.1]
LIMK2 (131811804): LIM domain kinase 2 isoform X1 [K05744; EC 2.7.11.1]
ENAH (131814328): protein enabled homolog isoform X1 [K05746]
CFL1 (131815757): cofilin-1 isoform X1 [K05765]
CFL2 (131836460): cofilin-2 [K05765]
SSH1 (131810819): protein phosphatase Slingshot homolog 1 isoform X1 [K05766; EC 3.1.3.16, 3.1.3.48]
SSH2 (131815789): protein phosphatase Slingshot homolog 2 isoform X1 [K05766; EC 3.1.3.16, 3.1.3.48]
SSH3 (131816286): protein phosphatase Slingshot homolog 3 isoform X1 [K05766; EC 3.1.3.16, 3.1.3.48]
PLCG2 (131818792): 1-phosphatidylinositol 4,5-bisphosphate phosphodiesterase gamma-2 [K05859; EC 3.1.4.11]
PARD6B (131807580): partitioning defective 6 homolog beta isoform X1 [K06093]
PARD6G (131811115): partitioning defective 6 homolog gamma [K06093]
PARD6A (131818528): partitioning defective 6 homolog alpha isoform X1 [K06093]
PTCH1 (131812048): patched 1 [K06225]
SMO (131829746): protein smoothened isoform X1 [K06226]
PPP3R2 (131812695): calcineurin subunit B type 2 [K06268]
ILK (131808688): integrin-linked protein kinase isoform X1 [K06272; EC 2.7.11.1]
PDPK1 (131819765): 3-phosphoinositide-dependent protein kinase 1 isoform X1 [K06276; EC 2.7.11.1]
SEMA4C (131808561): semaphorin 4 [K06521]
SEMA4D (131812703): semaphorin 4 [K06521]
SEMA4A (131815266): semaphorin 4 [K06521]
SEMA4G (131828532): semaphorin 4 [K06521]
SEMA4B (131835588): semaphorin 4 [K06521]
SEMA4F (131840335): semaphorin 4 [K06521]
SEMA7A (131835787): semaphorin 7 [K06529]
L1CAM (131821590): L1 cell adhesion molecule [K06550]
PLXNC1 (131839831): plexin C [K06572]
ABL1 (131813028): tyrosine-protein kinase ABL1 isoform X1 [K06619; EC 2.7.10.2]
NRP1 (131838307): neuropilin 1 [K06724]
ROBO1 (131825245): roundabout, axon guidance receptor 1 [K06753]
ROBO2 (131825248): roundabout homolog 2 isoform X1 [K06754]
ROBO3 (131838097): roundabout, axon guidance receptor 3 [K06755]
DCC (131811407): deleted in colorectal carcinoma [K06765]
NEO1 (131835803): neogenin isoform X1 [K06766]
PLXNA2 (131814780): plexin A [K06820]
PLXNA3 (131821513): plexin A [K06820]
PLXNA1 (131824311): plexin A [K06820]
PLXNA4 (131829781): plexin A [K06820]
PLXNB3 (131821528): plexin B [K06821]
PLXNB1 (131823887): plexin B [K06821]
PLXNB2 (131839657): plexin B [K06821]
SLIT1 (131828596): slit homolog 1 protein [K06838]
SLIT2 (131825397): slit homolog 2 protein isoform X1 [K06839]
SEMA3F (131823953): semaphorin 3 [K06840]
SEMA3B (131823960): semaphorin 3 [K06840]
SEMA3G (131824010): semaphorin 3 [K06840]
SEMA3C (131829309): semaphorin 3 [K06840]
SEMA3E (131829315): semaphorin 3 [K06840]
SEMA3A (131829317): semaphorin 3 [K06840]
SEMA3D (131829320): semaphorin 3 [K06840]
SEMA5B (131824629): semaphorin 5 [K06841]
SEMA5A (131831573): semaphorin 5 [K06841]
SEMA6C (131809573): semaphorin 6 [K06842]
SEMA6B (131823334): semaphorin 6 [K06842]
SEMA6A (131832591): semaphorin 6 [K06842]
SEMA6D (131836240): semaphorin 6 [K06842]
NTN1 (131815733): netrin-1 [K06843]
NTN3 (131819482): netrin 3 [K06844]
NTN4 (131839284): netrin 4 [K06845]
SLIT3 (131831887): slit homolog 3 protein [K06850]
PTPN11 (131811048): tyrosine-protein phosphatase non-receptor type 11 isoform X1 [K07293; EC 3.1.3.48]
NCK1 (131824574): NCK adaptor protein 1 [K07365]
ABLIM2 (131826631): actin-binding LIM protein [K07520]
ABLIM1 (131830659): actin-binding LIM protein [K07520]
ABLIM3 (131831747): actin-binding LIM protein [K07520]
UNC5D (131820531): netrin receptor unc-5 [K07521]
UNC5B (131828861): netrin receptor unc-5 [K07521]
UNC5C (131830206): netrin receptor unc-5 [K07521]
UNC5A (131831958): netrin receptor unc-5 [K07521]
NTNG1 (131809813): netrin-G1 [K07522]
LRRC4C (131811498): netrin-G1 ligand [K07523]
RGS3 (131812831): regulator of G-protein signalling 3 [K07524]
NGEF (131827323): neuronal guanine nucleotide exchange factor [K07525]
SRGAP2 (131815012): SLIT-ROBO Rho GTPase activating protein [K07526]
SRGAP3 (131824185): SLIT-ROBO Rho GTPase activating protein [K07526]
SRGAP1 (131838502): SLIT-ROBO Rho GTPase activating protein [K07526]
FES (131835578): tyrosine-protein kinase Fes/Fps [K07527; EC 2.7.10.2]
DPYSL2 (131833114): dihydropyrimidinase-related protein 2 [K07528]
RHOD (131816230): Ras homolog gene family, member D [K07530]
RND1 (131838817): Rho family GTPase 1 [K07531]
ARHGEF12 (131837245): rho guanine nucleotide exchange factor 12 isoform X1 [K07532]
KRAS (131838926): GTPase KRas isoform X1 [K07827]
NRAS (131810307): GTPase NRas isoform X1 [K07828]
131810524: LOW QUALITY PROTEIN: GTPase NRas-like [K07828]
RRAS (131817465): ras-related protein R-Ras [K07829]
RAC2 (131839444): ras-related C3 botulinum toxin substrate 2 isoform X1 [K07860]
RAC3 (131816825): ras-related C3 botulinum toxin substrate 3 isoform X1 [K07861]
CXCL12 (131828696): stromal cell-derived factor 1 isoform X1 [K10031]
SHH (131829988): sonic hedgehog protein isoform X1 [K11988]
MYL5 (131819729): myosin light chain 5 [K12753]
MYL9 (131807732): myosin regulatory light polypeptide 9 [K12755]
131810837: myosin regulatory light polypeptide 9 isoform X1 [K12757]
131810838: myosin regulatory light chain 12B [K12757]
131824425: myosin regulatory light chain 12B-like [K12757]
BMPR1B (131830232): bone morphogenetic protein receptor type-1B isoform X1 [K13578; EC 2.7.11.30]
LRRC4 (131829721): netrin-G2 ligand [K16351]
NTNG2 (131812538): netrin-G2 [K16359]
BMP7 (131807639): bone morphogenetic protein 7 isoform X1 [K16621]
NFATC2 (131807426): nuclear factor of activated T-cells, cytoplasmic 2 isoform X1 [K17332]
NFATC3 (131818512): nuclear factor of activated T-cells, cytoplasmic 3 isoform X1 [K17333]
131838931: LOW QUALITY PROTEIN: nuclear factor of activated T-cells, cytoplasmic 3-like [K17333]
NFATC4 (131836414): nuclear factor of activated T-cells, cytoplasmic 4 isoform X1 [K17334]
ROCK2 (131807367): rho-associated protein kinase 2 [K17388; EC 2.7.11.39]
PRKCZ (131808860): protein kinase C zeta type isoform X1 [K18952; EC 2.7.11.13]
GDF7 (131807320): growth/differentiation factor 7 [K20013]
BOC (131825128): brother of CDO [K20020]
RGMA (131835648): repulsive guidance molecule A [K23096]

The pathway described above: Axon guidance - Mustela lutreola (European mink)
KEGG pathway mlk04360
Class: Organismal Systems > Development and regeneration
